Pathway: Fc epsilon RI signaling pathway - Camelus bactrianus (Bactrian camel)
KEGG pathway cbai04664
Organism: Camelus bactrianus (Bactrian camel) (Eukaryotes > Animals > Mammals > Artiodactyla)
Projected from a reference pathway through KEGG orthologs, so not all of it need apply to this organism.
Class: Organismal Systems > Immune system

[Interactions and regulation (reference wiring, genes placed by orthology)]
- INPP5D inhibits Phosphatidylinositol-3,4,5-trisphosphate.
- Phosphatidylinositol-3,4,5-trisphosphate binds PLCG1/PLCG2.
- PLCG1/PLCG2 activates D-myo-Inositol 1,4,5-trisphosphate.
- LYN activates MS4A2, FCER1G, BTK and 105080508 [SYK] by phosphorylation.
- LYN inhibits FYN.
- BTK activates PLCG1/PLCG2 by phosphorylation.
- FYN activates GAB2 by phosphorylation.
- GAB2 activates PIK3CA group (PIK3CA, PIK3CB, PIK3CD, PIK3R1, PIK3R3, PIK3R2).
- PIK3CA group activates PDPK1 and RAC1/RAC2/RAC3.
- PDPK1 activates AKT2/AKT1/AKT3.
- RAC1/RAC2/RAC3 activates MAP2K4/MAP2K7 and MAP2K3/MAP2K6.
- MAP2K3/MAP2K6 activates MAPK13 group (MAPK13, MAPK14, MAPK12, MAPK11).
- MAP2K4/MAP2K7 activates MAPK9/MAPK8/MAPK10.
- 105080508 [SYK] activates PLCG1/PLCG2, PIK3CA group, LCP2, VAV3/VAV2/VAV1 and LAT by phosphorylation.
- 105080508 [SYK] activates GAB2.
- 105080508 [SYK] binds FCER1G.
- LCP2 activates PLCG1/PLCG2 and VAV3/VAV2/VAV1.
- VAV3/VAV2/VAV1 activates RAC1/RAC2/RAC3.
- LAT activates GRB2.
- GRB2 activates SOS2/SOS1.
- SOS2/SOS1 activates HRAS/KRAS/NRAS.
- HRAS/KRAS/NRAS activates RAF1.
- RAF1 activates MAP2K1/MAP2K2.
- MAP2K1/MAP2K2 activates MAPK1/MAPK3 by phosphorylation.
- MAPK1/MAPK3 activates PLA2G4A group (PLA2G4A, PLA2G4B, PLA2G4E, PLA2G4D, PLA2G4F).
- PLA2G4A group activates Arachidonate.

[Genes]
- ALOX5 (105075631): arachidonate 5-lipoxygenase [K00461; EC 1.13.11.34]
- PIK3CA (105063312): LOW QUALITY PROTEIN: phosphatidylinositol 4,5-bisphosphate 3-kinase catalytic subunit alpha isoform [K00922; EC 2.7.1.153]
- PIK3CB (105066839): LOW QUALITY PROTEIN: phosphatidylinositol 4,5-bisphosphate 3-kinase catalytic subunit beta isoform [K00922; EC 2.7.1.153]
- PIK3CD (105071167): LOW QUALITY PROTEIN: phosphatidylinositol 4,5-bisphosphate 3-kinase catalytic subunit delta isoform [K00922; EC 2.7.1.153]
- PLCG1 (105071939): 1-phosphatidylinositol 4,5-bisphosphate phosphodiesterase gamma-1 [K01116; EC 3.1.4.11]
- PIK3R1 (105064416): phosphatidylinositol 3-kinase regulatory subunit alpha [K02649]
- PIK3R3 (105065663): phosphatidylinositol 3-kinase regulatory subunit gamma [K02649]
- PIK3R2 (105082679): phosphatidylinositol 3-kinase regulatory subunit beta [K02649]
- PRKCA (105063941): protein kinase C alpha type [K02677; EC 2.7.11.13]
- HRAS (105069943): GTPase HRas isoform X1 [K02833]
- INPP5D (105063578): phosphatidylinositol 3,4,5-trisphosphate 5-phosphatase 1 [K03084; EC 3.1.3.86]
- SOS2 (105078489): son of sevenless homolog 2 [K03099]
- SOS1 (105078987): son of sevenless homolog 1 [K03099]
- TNF (105074074): tumor necrosis factor [K03156]
- GRB2 (105065653): growth factor receptor-bound protein 2 [K04364]
- RAF1 (105067475): RAF proto-oncogene serine/threonine-protein kinase isoform X1 [K04366; EC 2.7.11.1]
- MAP2K1 (105069422): dual specificity mitogen-activated protein kinase kinase 1 [K04368; EC 2.7.12.2]
- MAP2K2 (105078209): dual specificity mitogen-activated protein kinase kinase 2 [K04369; EC 2.7.12.2]
- MAPK1 (105069349): mitogen-activated protein kinase 1 [K04371; EC 2.7.11.24]
- MAPK3 (105082839): mitogen-activated protein kinase 3 [K04371; EC 2.7.11.24]
- RAC1 (105077365): ras-related C3 botulinum toxin substrate 1 [K04392]
- MAP2K4 (105077599): dual specificity mitogen-activated protein kinase kinase 4 [K04430; EC 2.7.12.2]
- MAP2K7 (105078286): dual specificity mitogen-activated protein kinase kinase 7 [K04431; EC 2.7.12.2]
- MAP2K3 (105084150): dual specificity mitogen-activated protein kinase kinase 3 [K04432; EC 2.7.12.2]
- MAP2K6 (105063918): dual specificity mitogen-activated protein kinase kinase 6 isoform X1 [K04433; EC 2.7.12.2]
- MAPK9 (105062001): mitogen-activated protein kinase 9 isoform X1 [K04440; EC 2.7.11.24]
- MAPK8 (105075609): mitogen-activated protein kinase 8 isoform X1 [K04440; EC 2.7.11.24]
- MAPK10 (105077723): mitogen-activated protein kinase 10 isoform X1 [K04440; EC 2.7.11.24]
- MAPK13 (105064175): mitogen-activated protein kinase 13 [K04441; EC 2.7.11.24]
- MAPK14 (105064176): mitogen-activated protein kinase 14 isoform X1 [K04441; EC 2.7.11.24]
- MAPK12 (105070806): mitogen-activated protein kinase 12 isoform X1 [K04441; EC 2.7.11.24]
- MAPK11 (105070807): mitogen-activated protein kinase 11 [K04441; EC 2.7.11.24]
- AKT2 (105062855): RAC-beta serine/threonine-protein kinase [K04456; EC 2.7.11.1]
- AKT1 (105079975): RAC-alpha serine/threonine-protein kinase [K04456; EC 2.7.11.1]
- AKT3 (105083596): RAC-gamma serine/threonine-protein kinase [K04456; EC 2.7.11.1]
- CSF2 (105082096): granulocyte-macrophage colony-stimulating factor [K05427]
- IL5 (105082103): interleukin-5 [K05428]
- IL4 (105082107): interleukin-4 [K05430]
- IL13 (105082106): interleukin-13 [K05435]
- FYN (105077134): tyrosine-protein kinase Fyn isoform X1 [K05703; EC 2.7.10.2]
- VAV3 (105061708): guanine nucleotide exchange factor VAV [K05730]
- VAV2 (105068613): guanine nucleotide exchange factor VAV [K05730]
- VAV1 (105078399): guanine nucleotide exchange factor VAV [K05730]
- LYN (105081485): tyrosine-protein kinase Lyn [K05854; EC 2.7.10.2]
- 105080508: tyrosine-protein kinase SYK-like [K05855; EC 2.7.10.2]
- PLCG2 (105078942): 1-phosphatidylinositol 4,5-bisphosphate phosphodiesterase gamma-2 isoform X1 [K05859; EC 3.1.4.11]
- PDPK1 (105064838): 3-phosphoinositide-dependent protein kinase 1 [K06276; EC 2.7.11.1]
- LCP2 (105082694): lymphocyte cytosolic protein 2 [K07361]
- LAT (105082855): linker for activation of T cells family member 1 [K07362]
- BTK (105080742): tyrosine-protein kinase BTK [K07370; EC 2.7.10.2]
- KRAS (105062297): GTPase KRas [K07827]
- NRAS (105079555): GTPase NRas [K07828]
- RAC2 (105073153): ras-related C3 botulinum toxin substrate 2 [K07860]
- RAC3 (105065540): ras-related C3 botulinum toxin substrate 3 [K07861]
- FCER1G (105069552): high affinity immunoglobulin epsilon receptor subunit gamma [K07983]
- FCER1A (105069496): high affinity immunoglobulin epsilon receptor subunit alpha [K08089]
- MS4A2 (105070081): high affinity immunoglobulin epsilon receptor subunit beta [K08090]
- GAB2 (105083553): GRB2-associated-binding protein 2 [K08091]
- PLA2G4A (105064543): cytosolic phospholipase A2 [K16342; EC 3.1.1.4]
- PLA2G4B (105076930): cytosolic phospholipase A2 beta isoform X1 [K16342; EC 3.1.1.4]
- PLA2G4E (105076933): cytosolic phospholipase A2 epsilon [K16342; EC 3.1.1.4]
- PLA2G4D (105077055): cytosolic phospholipase A2 delta [K16342; EC 3.1.1.4]
- PLA2G4F (105077056): cytosolic phospholipase A2 zeta [K16342; EC 3.1.1.4]
- ALOX5AP (105066231): arachidonate 5-lipoxygenase-activating protein [K20735]
